Tricarboxylic acid cycle in Marinomonas balearica

Class: Carbohydrate metabolism. Proteins placed by automatic annotation (unreviewed entries).

Sub-pathway: succinate from succinyl-CoA (ligase route)
Step 1 of 1: succinate--CoA ligase (ADP-forming) (EC 6.2.1.5); succinate--CoA ligase (GDP-forming) (EC 6.2.1.4). Genes: sucD (DFP79_0695, A0A4R6MDD3), sucC (DFP79_0694, A0A4R6ME48)
  succinate + ATP + CoA = succinyl-CoA + ADP + phosphate [RHEA:17661]
  GTP + succinate + CoA = succinyl-CoA + GDP + phosphate [RHEA:22120]

Sub-pathway: fumarate from succinate (eukaryal route)
Step 1 of 1: succinate dehydrogenase (EC 1.3.5.1). Genes: DFP79_0689 (A0A4R6MDD2)
  a quinone + succinate = fumarate + a quinol [RHEA:40523]

Sub-pathway: (S)-malate from fumarate
Step 1 of 1: fumarate hydratase (EC 4.2.1.2). Genes: fumC (DFP79_1731, A0A4R6M9C1)
  (S)-malate = fumarate + H2O [RHEA:12460]

Sub-pathway: oxaloacetate from (S)-malate (quinone route)
Step 1 of 1: malate dehydrogenase (quinone) (EC 1.1.5.4). Genes: mqo (DFP79_3375, A0A4R6M5F4)
  (S)-malate + a quinone = a quinol + oxaloacetate [RHEA:46012]

Sub-pathway: isocitrate from oxaloacetate
Step 1 of 2: citrate synthase (unknown stereospecificity) (EC 2.3.3.16); citrate (Si)-synthase (EC 2.3.3.1). Genes: DFP79_0686 (A0A4R6MHP3)
  oxaloacetate + acetyl-CoA + H2O = citrate + CoA + H(+) [RHEA:16845]

Not placed at a step:
Other members. Genes: DFP79_0688 (A0A4R6MG12)
